# amino acid metabolism > synthesis > histidine > histidinol dehydrogenase

Organism: Physcomitrium patens
Source: MapMan bin assignment (MapMan 3, cosmoss V1.6)

Genes assigned to this bin (2):
- Pp1s15_472V6.1
- Pp1s233_40V6.1

Identifier: 13.1.7.8
Parent bin: amino acid metabolism > synthesis > histidine
